TCA cycle, glyoxylate bypass in Solitalea canadensis DSM 3403

Genome GCF_000242635.2 (Bacteroidota); 2 of 2 orthologous groups present.

- AceA, Isocitrate lyase (COG2224; EC 4.1.3.1): SOLCA_RS21750 (WP_014682652.1, 427 aa)
- AceB, Malate synthase (COG2225; EC 2.3.3.9): SOLCA_RS21755 (WP_014682653.1, 538 aa)
